Organism: Maridesulfovibrio hydrothermalis AM13 = DSM 14728. Proteins placed by automatic annotation (unreviewed entries).

Other members. Genes: DESAM_22592 (L0RDN3)

Pathway: XMP biosynthesis via salvage pathway (purine metabolism) in Maridesulfovibrio hydrothermalis AM13 = DSM 14728.
